MapMan bin: Cell cycle organisation > organelle division > plastid division > plastid-nucleoid partitioning factor (YLMG1)
Species: Spirodela polyrhiza
Database: MapMan bin assignment (PLAZA 5.0)
Identifier: 13.6.1.6
Parent bin: Cell cycle organisation > organelle division > plastid division

Genes assigned to this bin (2):
- Spipo16G0044900
- Spipo2G0018200
